Polypeptide chain elongation in Sphingomonas paucimobilis NBRC 13935

Class: Protein biosynthesis. Proteins placed by automatic annotation (unreviewed entries).

Other members. Genes: efp (SP6_50_00530, A0A0C9NK79)
